A KEGG organism pathway
Organism: Methylocaldum szegediense (Prokaryotes > Bacteria > other Gammaproteobacteria > Methylocaldum)
Projected from a reference pathway through KEGG orthologs, so not all of it need apply to this organism.

Genes:
- dhfrIII (MSZNOR_3109): Dihydrofolate reductase type 3 [K00287; EC 1.5.1.3]
- glyA (MSZNOR_0957): serine hydroxymethyltransferase [K00600; EC 2.1.2.1]
- thyA (MSZNOR_3113): thymidylate synthase [K00560; EC 2.1.1.45]
- metH (MSZNOR_1457): cobalamin-dependent methionine synthase [K00548; EC 2.1.1.13]

The pathway described above: Folate transport and metabolism - Methylocaldum szegediense
KEGG pathway msze04981
Class: Organismal Systems > Digestive system
